Organism: Stieleria neptunia. Proteins placed by automatic annotation (unreviewed entries).

Other members. Genes: lspA (Enr13x_68020, A0A518I1B3)

Pathway: lipoprotein biosynthesis (signal peptide cleavage) (protein modification) in Stieleria neptunia.
